2029117.3 (emmamglass/ProbioticsAndWomensHealth): Nitrogen metabolism
Organism: Vandammella animalimorsus
5 reactions and 11 genes.
The model file names no subsystems; reactions are grouped by the subsystem or pathway that their identifiers have in BiGG, VMH, KEGG or MetaCyc, so a group may be only a fragment of its pathway.
The model names genes by KEGG entries, such as plul:FOB45_07610. These are probably homologs, not this organism's own genes.

1. ATP:carbamate phosphotransferase, EC 2.7.2.2
   Carbamate + ATP ⇌ Carbamoylphosphate + ADP  (cytosol)
   Genes: plul:FOB45_07610 or lim:L103DPR2_02042 or haxi:HAALTHF_04080n or dpy:BA022_06705

2. ethylnitronate:oxygen 2-oxidoreductase (nitrite-forming), EC 1.13.12.16
   Ethylnitronate + O2 + H+ + FMNH2 ⇌ Nitrite + H2O + FMN + Acetaldehyde  (cytosol)
   Genes: ala:BFG52_07170 or jaz:YQ44_07345

3. ammonia:ferricytochrome-c oxidoreductase, EC 1.7.2.2
   2 H2O + NH3 + 6 Cytochrome c3+ ⇌ 7 H+ + Nitrite + 6 Cytochrome c2+  (cytosol)
   Genes: aah:CF65_00041

4. reduced ferredoxin:dinitrogen oxidoreductase (ATP-hydrolysing), EC 1.18.6.1
   N2 + 16 H2O + 16 ATP + 8 Reducedferredoxin ⇌ 16 ADP + 16 Phosphate + 2 NH3 + 6 H+ + 8 Oxidizedferredoxin + H2  (cytosol)
   Genes: fpla:A4U99_06700 or dku:Desku_2205 or mvn:Mevan_1152

5. Nitrile aminohydrolase, EC 3.5.5.1, 3.5.5.2, 3.5.5.5
   R-CN + 2 H2O ⇌ NH3 + Carboxylic acid  (cytosol)
   Genes: vei:Veis_4206

Genes: plul:FOB45_07610, lim:L103DPR2_02042, haxi:HAALTHF_04080n, dpy:BA022_06705, ala:BFG52_07170, jaz:YQ44_07345, fpla:A4U99_06700, dku:Desku_2205, mvn:Mevan_1152, aah:CF65_00041, vei:Veis_4206